UDP-N-acetyl-alpha-D-glucosamine biosynthesis in Talaromyces islandicus

Class: Nucleotide-sugar biosynthesis. Proteins placed by automatic annotation (unreviewed entries).

Sub-pathway: N-acetyl-alpha-D-glucosamine 1-phosphate from alpha-D-glucosamine 6-phosphate (route I)
Step 1 of 2: glucosamine-phosphate N-acetyltransferase (EC 2.3.1.4). Genes: PISL3812_03233 (A0A0U1LUH4), PISL3812_08959 (A0A0U1M8H4)
  D-glucosamine 6-phosphate + acetyl-CoA = N-acetyl-D-glucosamine 6-phosphate + CoA + H(+) [RHEA:10292]
Step 2 of 2: phosphoacetylglucosamine mutase (EC 5.4.2.3). Genes: PISL3812_09568 (A0A0U1MA57)
  N-acetyl-alpha-D-glucosamine 1-phosphate = N-acetyl-D-glucosamine 6-phosphate [RHEA:23804]

Sub-pathway: alpha-D-glucosamine 6-phosphate from D-fructose 6-phosphate
Step 1 of 1: glutamine--fructose-6-phosphate transaminase (isomerizing) (EC 2.6.1.16). Genes: PISL3812_04920 (A0A0U1LWY6)
  D-fructose 6-phosphate + L-glutamine = D-glucosamine 6-phosphate + L-glutamate [RHEA:13237]

Not placed at a step:
Other members. Genes: PISL3812_01628 (A0A0U1LPT5)
